Organism: Rattus norvegicus

## Function
Mitochondrial membrane ATP synthase (F(1)F(0) ATP synthase or Complex V) produces ATP from ADP in the presence of a proton gradient across the membrane which is generated by electron transport complexes of the respiratory chain. F-type ATPases consist of two structural domains, F(1) - containing the extramembraneous catalytic core, and F(0) - containing the membrane proton channel, linked together by a central stalk and a peripheral stalk. During catalysis, ATP synthesis in the catalytic domain of F(1) is coupled via a rotary mechanism of the central stalk subunits to proton translocation. Part of the complex F(1) domain and the central stalk which is part of the complex rotary element. The gamma subunit protrudes into the catalytic domain formed of alpha(3)beta(3). Rotation of the central stalk against the surrounding alpha(3)beta(3) subunits leads to hydrolysis of ATP in three separate catalytic sites on the beta subunits.

Enzyme or complex: ATP synthase subunit gamma, mitochondrial (Atp5f1c, UniProt P35435)